A KEGG organism pathway
Organism: Metamycoplasma orale (Prokaryotes > Bacteria > Mycoplasmatota > Metamycoplasma)
The steps and any description are KEGG's general ones. This genome's genes are matched to them by orthology.
Only part of this genome's gene assignments is listed here.

[Reactions]
* Propanoate <=> Propanoyl phosphate. ATP + Propanoate <=> ADP + Propanoyl phosphate (R01353, EC 2.7.2.1). Catalysed by acetate kinase: ackA (NCTC10112_00541).
* 2-Hydroxybutanoic acid <=> 2-Oxobutanoate. 2-Hydroxybutanoic acid + NAD+ <=> 2-Oxobutanoate + NADH + H+ (R01000, EC 1.1.1.27). Catalysed by L-lactate dehydrogenase: ldh (NCTC10112_00462).

Name of this pathway: Propanoate metabolism - Metamycoplasma orale
KEGG pathway mob00640
Class: Metabolism > Carbohydrate metabolism
